Nucleotide metabolism > purines > salvage pathway > hypoxanthine/guanine phosphoribosyltransferase
Medicago truncatula, MapMan bin assignment (PLAZA 5.0)

Identifier: 6.1.3.2
Parent bin: Nucleotide metabolism > purines > salvage pathway

Genes assigned to this bin (1):
- Medtr1g097460
